Fatty Acid Degradation in Roseivivax isoporae LMG 25204
Subsystem of EMBL GEMs Roseivivax isoporae LMG 25204, a genome-scale metabolic model of Roseivivax isoporae LMG 25204. It holds 3 reactions and 4 genes.
The model file names no subsystems; reactions are grouped by the subsystem or pathway that their identifiers have in BiGG, VMH, KEGG or MetaCyc, so a group may be only a fragment of its pathway.

1. Acyl-CoA dehydrogenase (butanoyl-CoA) (ACOAD1), EC 1.3.99.2
   Crotonoyl-CoA + H+ + NADH -> Butanoyl-CoA + NAD+  (cytosol)
   Genes: WP_043765602.1

2. Acyl-CoA dehydrogenase (hexanoyl-CoA) (ACOAD2), EC 1.3.1.44
   H+ + Trans-Hex-2-enoyl-CoA + NADH -> Hexanoyl-CoA (n-C6:0CoA) + NAD+  (cytosol)
   Genes: WP_043765602.1

3. Fatty acid  CoA ligase  tetradecanoate (FACOAL140)
   ATP + CoA + Tetradecanoate (n-C14:0) -> AMP + Diphosphate + Tetradecanoyl-CoA (n-C14:0CoA)  (cytosol)
   Genes: WP_043765192.1 or WP_043773325.1 or WP_043773477.1

Genes: WP_043765602.1, WP_043765192.1, WP_043773325.1, WP_043773477.1